Clostridium_fungisolvens_TW1 (FreilichLab/Supplementary_methanogenesis): Vitamin B6 metabolism
Organism: Clostridium fungisolvens
8 reactions and 6 genes.
The model file names no subsystems; reactions are grouped by the subsystem or pathway that their identifiers have in BiGG, VMH, KEGG or MetaCyc, so a group may be only a fragment of its pathway.

reaction | equation | compartment | EC | gene rule | PMID
rxn01331_c0: D-erythrose 4-phosphate:NAD+ oxidoreductase | NAD + D-Erythrose4-phosphate + H2O → NADH + 2 H+ + 4-Phosphoerythronate | cytosol_0 | 1.2.1.72 | fig_6666666_901739_peg_438 | -
rxn01807_c0: ATP:pyridoxal 5'-phosphotransferase | ATP + PM ⇌ Pyridoxamine phosphate + ADP | cytosol_0 | 2.7.1.35 | fig_6666666_901739_peg_4575 | -
rxn00208_c0: Pyridoxamine-5'-phosphate:oxygen oxidoreductase (deaminating) | O2 + Pyridoxamine phosphate + H2O → Pyridoxal phosphate + NH3 + H2O2 | cytosol_0 | 1.4.3.5 | fig_6666666_901739_peg_1681 or fig_6666666_901739_peg_1959 or fig_6666666_901739_peg_1666 | -
rxn00124_c0: ATP:pyridoxal 5'-phosphotransferase | ATP + Pyridoxal ⇌ Pyridoxal phosphate + ADP | cytosol_0 | 2.7.1.35 | fig_6666666_901739_peg_4575 | -
rxn03446_c0: O-Phospho-4-hydroxy-L-threonine phospho-lyase (adding water) | 4-(Phosphonooxy)-threonine + H2O → Phosphate + H+ + 4-Hydroxy-L-threonine | cytosol_0 | 4.2.3.1 | fig_6666666_901739_peg_4576 | -
rxn05144_c0: Pyridoxal 5 phosphate synthase | Glyceraldehyde3-phosphate + L-Glutamine + D-Ribulose5-phosphate → Pyridoxal phosphate + Phosphate + 2 H+ + L-Glutamate + 3 H2O | cytosol_0 | - | - | -
rxn01396_c0: ATP pyridoxine 5 phosphotransferase | ATP + Pyridoxol ⇌ Pyridoxine phosphate + ADP | cytosol_0 | 2.7.1.-, 2.7.1.35 | fig_6666666_901739_peg_4575 | -
rxn00209_c0: Pyridoxine 5-phosphate:oxygen oxidoreductase (deaminating) | Pyridoxine phosphate + O2 → Pyridoxal phosphate + H2O2 | cytosol_0 | 1.4.3.5 | fig_6666666_901739_peg_1681 or fig_6666666_901739_peg_1959 or fig_6666666_901739_peg_1666 | -